Methionine biosynthesis in Porphyromonas gingivalis W83

Genome GCF_000007585.1 (Bacteroidota); 2 of 10 orthologous groups present.

- MetC, Cystathionine gamma-synthase (COG0626; EC 2.5.1.48): PG_RS01525 (WP_005873786.1, 399 aa)
  O-succinyl-L-homoserine + L-cysteine = L,L-cystathionine + succinate + H(+)
- MetK, S-adenosylmethionine synthetase (COG0192; EC 2.5.1.6): PG_RS08340 (WP_005873988.1, 429 aa)
  L-methionine + ATP + H2O = S-adenosyl-L-methionine + phosphate + diphosphate
Not found in this genome: ThrA (COG0460), MetA (COG1897), MET2 (COG2021), MET17 (COG2873), MetE (COG0620), MetH1 (COG0646), MetH2 (COG1410), MetK2 (COG1812)
